Amino acid catabolism

Organism: Vigna unguiculata
Source: Plant Reactome R-VUN-5655124; GO: amino acid catabolic process (GO:0009063)

Inferred computationally, by protein orthology, from the curated rice pathway; names of forms and residue numbers follow that pathway's proteins.

Part of: Amino acid metabolism
Contains the pathways:
- Asparagine degradation I
- Glutamate degradation
- Lysine degradation II
- Phenylalanine degradation III
- Threonine degradation
- tyrosine degradation I
- Proline degradation
- Valine degradation
- Cysteine degradation

Participating genes (sub-pathways included) (70): Vigun01g010000.v1.2, Vigun01g053800.v1.2, Vigun01g056100.v1.2, Vigun01g206600.v1.2, Vigun01g234900.v1.2, Vigun01g235000.v1.2, Vigun02g046800.v1.2, Vigun02g154400.v1.2, Vigun03g033900.v1.2, Vigun03g073400.v1.2, Vigun03g120800.v1.2, Vigun03g120900.v1.2, Vigun03g121000.v1.2, Vigun03g123900.v1.2, Vigun03g226500.v1.2, Vigun03g299500.v1.2, Vigun03g325700.v1.2, Vigun03g343800.v1.2, Vigun03g402800.v1.2, Vigun03g420700.v1.2, Vigun03g430500.v1.2, Vigun03g430600.v1.2, Vigun03g435600.v1.2, Vigun03g435700.v1.2, Vigun04g039000.v1.2, Vigun04g039100.v1.2, Vigun04g072800.v1.2, Vigun04g080400.v1.2, Vigun05g015000.v1.2, Vigun05g023600.v1.2, Vigun05g097900.v1.2, Vigun05g172400.v1.2, Vigun05g213300.v1.2, Vigun06g116300.v1.2, Vigun06g139400.v1.2, Vigun06g155300.v1.2, Vigun06g220600.v1.2, Vigun07g130400.v1.2, Vigun07g131000.v1.2, Vigun07g135700.v1.2, Vigun07g141700.v1.2, Vigun07g158200.v1.2, Vigun07g240500.v1.2, Vigun07g240600.v1.2, Vigun07g240800.v1.2, Vigun07g285300.v1.2, Vigun08g027700.v1.2, Vigun08g044900.v1.2, Vigun08g068600.v1.2, Vigun08g071400.v1.2, Vigun08g191200.v1.2, Vigun08g191300.v1.2, Vigun08g200600.v1.2, Vigun09g038900.v1.2, Vigun09g059400.v1.2, Vigun09g115500.v1.2, Vigun09g123700.v1.2, Vigun09g155800.v1.2, Vigun09g157700.v1.2, Vigun09g227900.v1.2, Vigun09g235300.v1.2, Vigun10g049400.v1.2, Vigun10g083800.v1.2, Vigun11g052100.v1.2, Vigun11g054800.v1.2, Vigun11g066900.v1.2, Vigun11g146400.v1.2, Vigun11g199800.v1.2, Vigun11g200800.v1.2, Vigun11g200900.v1.2